Organism: Methanoregula formicica SMSP. Proteins placed by automatic annotation (unreviewed entries).

Sub-pathway: L-seryl-tRNA(Sec) from L-serine and tRNA(Sec)
Step 1 of 1: serine--tRNA ligase (EC 6.1.1.11). Genes: serS (Metfor_1727, L0HI60)
  tRNA(Sec) + L-serine + ATP = L-seryl-tRNA(Sec) + AMP + diphosphate + H(+) [RHEA:42580]
  tRNA(Ser) + L-serine + ATP = L-seryl-tRNA(Ser) + AMP + diphosphate + H(+) [RHEA:12292]

Pathway: selenocysteinyl-tRNA(Sec) biosynthesis (aminoacyl-trna biosynthesis) in Methanoregula formicica SMSP.
